Murein Recycling in Sporanaerobacter acetigenes DSM 13106
Subsystem of EMBL GEMs Sporanaerobacter acetigenes DSM 13106, a genome-scale metabolic model of Sporanaerobacter acetigenes DSM 13106. It holds 6 reactions and 7 genes.
The model file names no subsystems; reactions are grouped by the subsystem or pathway that their identifiers have in BiGG, VMH, KEGG or MetaCyc, so a group may be only a fragment of its pathway.

- L-alanine-L-glutamate + H2O => L-Alanine + L-Glutamate in the cytosol. L-alanyl-gamma-L-glutamate peptidase (EC 3.4.13.18), encoded by WP_072743941.1.
- H2O + Two disacharide linked murein units, pentapeptide corsslinked tripeptide (A2pm->A2pm) (middle of chain) => Two linked disacharide pentapeptide and tripeptide murein units (uncrosslinked, middle of chain) in the periplasm. Murein L,D-endopeptidase (murein5px3p) (periplasm), encoded by WP_072744695.1 or WP_072744818.1 or WP_072745148.1 or WP_084604289.1.
- Two linked disacharide tripeptide murein units (uncrosslinked, middle of chain) => 2 N-Acetyl-D-glucosamine(anhydrous)N-Acetylmuramyl-tripeptide in the periplasm. Murein lytic transglycosylase (murein3p3p) (periplasm), encoded by WP_084604137.1.
- N-Acetyl-D-glucosamine(anhydrous)N-Acetylmuramyl-tripeptide + H2O => L-alanine-D-glutamate-meso-2,6-diaminoheptanedioate + N-Acetyl-D-glucosamine(anhydrous)N-Acetylmuramic acid in the periplasm. N-Acetyl-D-glucosamine(anhydrous)N-Acetylmuramyl-tripeptide amidase (periplasm), encoded by WP_072744291.1.
- ATP [cytosol] + H2O [cytosol] + L-alanine-D-glutamate-meso-2,6-diaminoheptanedioate [periplasm] => L-alanine-D-glutamate-meso-2,6-diaminoheptanedioate [cytosol] + ADP [cytosol] + H+ [cytosol] + Phosphate [cytosol]. Tripeptide (LalaDgluMdap) transport via ABC system (periplasm), no gene assigned.
- L-alanine-D-glutamate-meso-2,6-diaminoheptanedioate + ATP + UDP-N-acetylmuramate => ADP + H+ + Phosphate + UDP-N-acetylmuramoyl-L-alanyl-D-gamma-glutamyl-meso-2,6-diaminopimelate in the cytosol. UDP-N-acetylmuramate:L-alanyl-gamma-D-glutamyl-meso-diaminopimelate ligase, no gene assigned.